Carbon fixation in photosynthetic organisms in Burkholderia aenigmatica
Subsystem of 2015348.3 (emmamglass/ProbioticsAndWomensHealth), a genome-scale metabolic model of Burkholderia aenigmatica. It holds 3 reactions and 6 genes.
The model file names no subsystems; reactions are grouped by the subsystem or pathway that their identifiers have in BiGG, VMH, KEGG or MetaCyc, so a group may be only a fragment of its pathway.
Identifiers like apv:Apar_0129 are KEGG genes, often of other species, which seem to stand in for this genome's matching genes.

1. Transketolase, Putative, EC 2.2.1.1
   D-fructose-6-phosphate + Glyceraldehyde3-phosphate <=> D-Xylulose5-phosphate + D-Erythrose4-phosphate  (cytosol)
   Genes: apv:Apar_0129 or rfa:A3L23_04943 or bcon:NL30_20905

2. Sedoheptulose 1,7-Bisphosphate D-Glyceraldehyde-3-Phosphate-Lyase, EC 4.1.2.-, 4.1.2.13
   D-Erythrose4-phosphate + Glycerone-phosphate <=> Sedoheptulose 1,7-bisphosphate  (cytosol)
   Genes: bur:Bcep18194_B0565 or bur:Bcep18194_A5957

3. 3-phospho-D-glycerate carboxy-lyase (dimerizing), EC 4.1.1.39
   H2O + CO2 + D-Ribulose 1,5-bisphosphate <=> 2 H+ + 2 3-Phosphoglycerate  (cytosol)
   Genes: abs:AZOBR_p210197

Genes: bur:Bcep18194_B0565, bur:Bcep18194_A5957, apv:Apar_0129, rfa:A3L23_04943, bcon:NL30_20905, abs:AZOBR_p210197